Mureine biosynthesis in Thermofilum adornatum 1910b

Genome GCF_000446015.1 (Crenarchaeota); 1 of 11 orthologous groups present.

- Rfe, UDP-N-acetylmuramyl pentapeptide phosphotransferase/UDP-N-acetylglucosamine-1-phosphate transferase (COG0472; EC 2.7.8.13): N186_RS02995 (WP_148682009.1, 340 aa)
  UDP-N-acetyl-alpha-D-muramoyl-L-alanyl-gamma-D-glutamyl-L-lysyl-D-alanyl-D-alanine + di-trans,octa-cis-undecaprenyl phosphate = Mur2Ac(oyl-L-Ala-gamma-D-Glu-L-Lys-D-Ala-D-Ala)-di-trans,octa-cis-undecaprenyl diphosphate + UMP
Not found in this genome: MurA (COG0766), MurB (COG0812), MurC (COG0773), MurD (COG0771), MurE (COG0769), MurF (COG0770), MurG (COG0707), MurI (COG0796), DdlA (COG1181), Alr (COG0787)
